Clusters of the STRING functional association network
Organism: Saccharophagus degradans

Folate biosynthesis, and Purine metabolism: cpdA (Metallophosphoesterase); Sde_0655 (Alkaline phosphatase); Sde_0723 (Dihydroneopterin aldolase); Sde_0724 (2-amino-4-hydroxy-6- hydroxymethyldihydropteridine pyrophosphokinase); Sde_0725 (Conserved hypothetical protein); Sde_1173 (Adenylyl cyclase class-3/4/guanylyl cyclase); Sde_1377 (Adenylyl cyclase class-3/4/guanylyl cyclase); ndk (Nucleoside diphosphate kinase); folE (GTP cyclohydrolase); adk (Adenylate kinase); Sde_2237 (MazG family protein); Sde_2238 (RelA/SpoT family protein); nrdA (Ribonucleoside-diphosphate reductase class Ia alpha subunit); nrdB1 (Class Ia ribonucleoside-diphosphate reductase beta subunit); Sde_2654 (Hypothetical protein); rsgA (GTPase EngC); Sde_2719 (Dihydropteroate synthase); Sde_3377 (2-amino-4-hydroxy-6- hydroxymethyldihydropteridine pyrophosphokinase); Sde_3408 (Aminoglycoside phosphotransferase); ribA (GTP cyclohydrolase II); Sde_3451 (Putative aspartyl protease precursor); pgpA (Phosphatidylglycerophosphatase); thiL (Thiamine-monophosphate kinase); nusB (N utilization substance protein B); ribH (6,7-dimethyl-8-ribityllumazine synthase); ribBA (3,4-dihydroxy-2-butanone 4-phosphate synthase / GTP cyclohydrolase II); ribE (Riboflavin synthase, alpha subunit RibE); ribD (Diaminohydroxyphosphoribosylaminopyrimidine deaminase); nrdR (Transcriptional regulator); nrdB2 (Class Ia ribonucleoside-diphosphate reductase beta subunit); Sde_3600 (Adenylate cyclase); gmk (Guanylate kinase); Sde_3697 (RelA/SpoT family protein)
Purine metabolism, and Riboflavin metabolism: cpdA (Metallophosphoesterase); Sde_1173 (Adenylyl cyclase class-3/4/guanylyl cyclase); Sde_1377 (Adenylyl cyclase class-3/4/guanylyl cyclase); ndk (Nucleoside diphosphate kinase); adk (Adenylate kinase); Sde_2237 (MazG family protein); Sde_2238 (RelA/SpoT family protein); nrdA (Ribonucleoside-diphosphate reductase class Ia alpha subunit); nrdB1 (Class Ia ribonucleoside-diphosphate reductase beta subunit); ribA (GTP cyclohydrolase II); Sde_3451 (Putative aspartyl protease precursor); pgpA (Phosphatidylglycerophosphatase); thiL (Thiamine-monophosphate kinase); nusB (N utilization substance protein B); ribH (6,7-dimethyl-8-ribityllumazine synthase); ribBA (3,4-dihydroxy-2-butanone 4-phosphate synthase / GTP cyclohydrolase II); ribE (Riboflavin synthase, alpha subunit RibE); ribD (Diaminohydroxyphosphoribosylaminopyrimidine deaminase); nrdR (Transcriptional regulator); nrdB2 (Class Ia ribonucleoside-diphosphate reductase beta subunit); Sde_3600 (Adenylate cyclase); gmk (Guanylate kinase); Sde_3697 (RelA/SpoT family protein)
Purine metabolism: cpdA (Metallophosphoesterase); Sde_1173 (Adenylyl cyclase class-3/4/guanylyl cyclase); Sde_1377 (Adenylyl cyclase class-3/4/guanylyl cyclase); ndk (Nucleoside diphosphate kinase); adk (Adenylate kinase); Sde_2237 (MazG family protein); Sde_2238 (RelA/SpoT family protein); nrdA (Ribonucleoside-diphosphate reductase class Ia alpha subunit); nrdB1 (Class Ia ribonucleoside-diphosphate reductase beta subunit); nrdB2 (Class Ia ribonucleoside-diphosphate reductase beta subunit); Sde_3600 (Adenylate cyclase); gmk (Guanylate kinase); Sde_3697 (RelA/SpoT family protein)
Ribonucleoside-diphosphate reductase complex, and Nucleotide salvage: ndk (Nucleoside diphosphate kinase); adk (Adenylate kinase); nrdA (Ribonucleoside-diphosphate reductase class Ia alpha subunit); nrdB1 (Class Ia ribonucleoside-diphosphate reductase beta subunit); nrdB2 (Class Ia ribonucleoside-diphosphate reductase beta subunit)
Cyclase activity, and RelA/SpoT: cpdA (Metallophosphoesterase); Sde_1173 (Adenylyl cyclase class-3/4/guanylyl cyclase); Sde_1377 (Adenylyl cyclase class-3/4/guanylyl cyclase); Sde_2237 (MazG family protein); Sde_2238 (RelA/SpoT family protein); Sde_3600 (Adenylate cyclase)
Riboflavin metabolism, and NusB family: ribA (GTP cyclohydrolase II); Sde_3451 (Putative aspartyl protease precursor); pgpA (Phosphatidylglycerophosphatase); thiL (Thiamine-monophosphate kinase); nusB (N utilization substance protein B); ribH (6,7-dimethyl-8-ribityllumazine synthase); ribBA (3,4-dihydroxy-2-butanone 4-phosphate synthase / GTP cyclohydrolase II); ribE (Riboflavin synthase, alpha subunit RibE); ribD (Diaminohydroxyphosphoribosylaminopyrimidine deaminase); nrdR (Transcriptional regulator)
Riboflavin metabolism: ribA (GTP cyclohydrolase II); ribH (6,7-dimethyl-8-ribityllumazine synthase); ribBA (3,4-dihydroxy-2-butanone 4-phosphate synthase / GTP cyclohydrolase II); ribE (Riboflavin synthase, alpha subunit RibE); ribD (Diaminohydroxyphosphoribosylaminopyrimidine deaminase)
Tetrahydrofolate biosynthetic process, and Thiamine metabolism: Sde_0655 (Alkaline phosphatase); Sde_0723 (Dihydroneopterin aldolase); Sde_0724 (2-amino-4-hydroxy-6- hydroxymethyldihydropteridine pyrophosphokinase); Sde_0725 (Conserved hypothetical protein); folE (GTP cyclohydrolase); Sde_2654 (Hypothetical protein); rsgA (GTPase EngC); Sde_2719 (Dihydropteroate synthase); Sde_3377 (2-amino-4-hydroxy-6- hydroxymethyldihydropteridine pyrophosphokinase); Sde_3408 (Aminoglycoside phosphotransferase)
Tetrahydrofolate biosynthetic process: Sde_0723 (Dihydroneopterin aldolase); Sde_0724 (2-amino-4-hydroxy-6- hydroxymethyldihydropteridine pyrophosphokinase); folE (GTP cyclohydrolase); Sde_2719 (Dihydropteroate synthase); Sde_3377 (2-amino-4-hydroxy-6- hydroxymethyldihydropteridine pyrophosphokinase)
Mixed, incl. Biotin biosynthesis, and Pantothenate metabolic process: Sde_0874 (Nicotinate-nucleotide pyrophosphorylase (carboxylating)); Sde_0914 (Alanine racemase); birA (Biotin--acetyl-CoA-carboxylase ligase); coaX (Transcriptional activator, putative, Baf family); panC (Pantothenate synthetase); panD (Aspartate 1-decarboxylase); mgsA (Methylglyoxal synthase); bioA (Aminotransferase); Sde_2252 (L-aspartate oxidase); Sde_2506 (NUDIX hydrolase); Sde_2524 (Quinolinate synthetase A); bioD (Dethiobiotin synthase); bioC (Biotin biosynthesis protein BioC); bioF (8-amino-7-oxononanoate synthase); bioB (Biotin synthase); pcnB (poly(A) polymerase); panB (3-methyl-2-oxobutanoate hydroxymethyltransferase); coaD (CheW protein); Sde_3677 (Phosphopantothenate-cysteine ligase / Phosphopantothenoylcysteine deca)
Pantothenate metabolic process, and Coenzyme A biosynthesis: Sde_0914 (Alanine racemase); birA (Biotin--acetyl-CoA-carboxylase ligase); coaX (Transcriptional activator, putative, Baf family); panC (Pantothenate synthetase); panD (Aspartate 1-decarboxylase); mgsA (Methylglyoxal synthase); pcnB (poly(A) polymerase); panB (3-methyl-2-oxobutanoate hydroxymethyltransferase); coaD (CheW protein); Sde_3677 (Phosphopantothenate-cysteine ligase / Phosphopantothenoylcysteine deca)
Coenzyme A metabolic process, and D-Alanine metabolism: Sde_0914 (Alanine racemase); birA (Biotin--acetyl-CoA-carboxylase ligase); coaX (Transcriptional activator, putative, Baf family); coaD (CheW protein); Sde_3677 (Phosphopantothenate-cysteine ligase / Phosphopantothenoylcysteine deca)
Biotin biosynthesis: bioA (Aminotransferase); bioD (Dethiobiotin synthase); bioC (Biotin biosynthesis protein BioC); bioF (8-amino-7-oxononanoate synthase); bioB (Biotin synthase)
Nicotinate and nicotinamide metabolism: Sde_0580 (5'-Nucleotidase-like protein); Sde_0780 (5'-Nucleotidase-like protein); Sde_0956 (NAD(P)(+) transhydrogenase (AB-specific)); Sde_0957 (Putative NAD(P) transhydrogenase subunit alpha part 2 transmembranepro); Sde_0958 (NAD(P) transhydrogenase, beta subunit); Sde_1069 (Conserved hypothetical protein 730); Sde_1274 (Alanine dehydrogenase/PNT-like protein); Sde_1275 (Pyridine nucleotide transhydrogenase subunit alpha); Sde_1276 (NAD(P) transhydrogenase, beta subunit); Sde_1287 (CinA-like protein); cobB (Silent information regulator protein Sir2); ppnP (Protein of unknown function DUF1255); Sde_1665 (5-nucleotidase); nadK (NAD(+) kinase); Sde_1805 (Pyridine nucleotide-disulphide oxidoreductase dimerisation region); Sde_2018 (NUDIX hydrolase); Sde_2052 (CDP-diacylglycerol--glycerol-3-phosphate 3-phosphatidyltransferase); Sde_2516 (Pyridine nucleotide-disulphide oxidoreductase dimerisation region); nadE (NAD+ synthetase); Sde_3624 (HAD-superfamily hydrolase subfamily IA, variant 3)
Nicotinate and nicotinamide metabolism: Sde_0956 (NAD(P)(+) transhydrogenase (AB-specific)); Sde_0957 (Putative NAD(P) transhydrogenase subunit alpha part 2 transmembranepro); Sde_0958 (NAD(P) transhydrogenase, beta subunit); Sde_1274 (Alanine dehydrogenase/PNT-like protein); Sde_1275 (Pyridine nucleotide transhydrogenase subunit alpha); Sde_1276 (NAD(P) transhydrogenase, beta subunit); cobB (Silent information regulator protein Sir2); nadK (NAD(+) kinase); Sde_1805 (Pyridine nucleotide-disulphide oxidoreductase dimerisation region); Sde_2516 (Pyridine nucleotide-disulphide oxidoreductase dimerisation region); nadE (NAD+ synthetase)
NAD(P)+ transhydrogenase activity, and NAD(P) transhydrogenase, alpha subunit, C-terminal: Sde_0956 (NAD(P)(+) transhydrogenase (AB-specific)); Sde_0957 (Putative NAD(P) transhydrogenase subunit alpha part 2 transmembranepro); Sde_0958 (NAD(P) transhydrogenase, beta subunit); Sde_1274 (Alanine dehydrogenase/PNT-like protein); Sde_1275 (Pyridine nucleotide transhydrogenase subunit alpha); Sde_1276 (NAD(P) transhydrogenase, beta subunit)
Pyridine nucleotide-disulphide oxidoreductase, class I, and NAD kinase: cobB (Silent information regulator protein Sir2); nadK (NAD(+) kinase); Sde_1805 (Pyridine nucleotide-disulphide oxidoreductase dimerisation region); Sde_2516 (Pyridine nucleotide-disulphide oxidoreductase dimerisation region); nadE (NAD+ synthetase)
5-Nucleotidase/apyrase, and Purine-nucleoside phosphorylase activity: Sde_0580 (5'-Nucleotidase-like protein); Sde_0780 (5'-Nucleotidase-like protein); Sde_1069 (Conserved hypothetical protein 730); ppnP (Protein of unknown function DUF1255); Sde_3624 (HAD-superfamily hydrolase subfamily IA, variant 3)
Mixed, incl. Lysine biosynthesis, and Polyamine biosynthesis: Sde_0077 (DSBA oxidoreductase); Sde_0236 (Protein of unknown function DUF484); dapF (Diaminopimelate epimerase); lysA (Diaminopimelate decarboxylase); Sde_0239 (Hypothetical protein); Sde_0241 (Hypothetical protein); Sde_1596 (Carboxynorspermidine decarboxylase); Sde_1597 (Saccharopine dehydrogenase); Sde_1598 (Arginine decarboxylase); Sde_2599 (Hypothetical protein); Sde_2600 (Transcriptional regulatory protein-like protein); map-2 (Methionine aminopeptidase, type I); glnD (protein-P-II uridylyltransferase); Sde_2603 (Aminotransferase); Sde_2605 (Conserved hypothetical protein); dapD (Tetrahydrodipicolinate succinylase, putative); dapE (Succinyldiaminopimelate desuccinylase); Sde_2611 (Hypothetical protein); Sde_2967 (Ornithine decarboxylase)
Mixed, incl. Diaminopimelate biosynthesis, and ArsC family: Sde_0077 (DSBA oxidoreductase); Sde_2599 (Hypothetical protein); Sde_2600 (Transcriptional regulatory protein-like protein); map-2 (Methionine aminopeptidase, type I); glnD (protein-P-II uridylyltransferase); Sde_2603 (Aminotransferase); Sde_2605 (Conserved hypothetical protein); dapD (Tetrahydrodipicolinate succinylase, putative); dapE (Succinyldiaminopimelate desuccinylase); Sde_2611 (Hypothetical protein)
Diaminopimelate biosynthesis, and GlnD PII-uridylyltransferase: map-2 (Methionine aminopeptidase, type I); glnD (protein-P-II uridylyltransferase); Sde_2603 (Aminotransferase); dapD (Tetrahydrodipicolinate succinylase, putative); dapE (Succinyldiaminopimelate desuccinylase)
Lysine biosynthesis, and Metallopeptidase, catalytic domain superfamily: Sde_0236 (Protein of unknown function DUF484); dapF (Diaminopimelate epimerase); lysA (Diaminopimelate decarboxylase); Sde_0239 (Hypothetical protein); Sde_0241 (Hypothetical protein)
Mixed, incl. Lipopolysaccharide biosynthesis, and Membrane assembly: htrB (Lipid A biosynthesis acyltransferase); Sde_0256 (Conserved hypothetical protein); Sde_0386 (Putative CMP-KDO KDO transferase); msbA (Lipid A export ATP-binding/permease protein MsbA); apaH (Bis(5'-nucleosyl)-tetraphosphatase (symmetrical)); apaG (ApaG); rsmA (Dimethyladenosine transferase); pdxA (4-hydroxythreonine-4-phosphate dehydrogenase); surA (PpiC-type peptidyl-prolyl cis-trans isomerase); lptD (Organic solvent tolerance protein); Sde_0741 (Aminoglycoside phosphotransferase); Sde_0742 (Nucleotidyl transferase); lpx11A (UDP-3-O-[3-hydroxymyristoyl] N-acetylglucosamine deacetylase); Sde_1100 (Heptosyltransferase-like protein); kdsA (2-dehydro-3-deoxyphosphooctonate aldolase); Sde_1373 (Permease YjgP/YjgQ); Sde_1374 (Permease YjgP/YjgQ); Sde_1433 (Conserved hypothetical protein); hisS (histidyl-tRNA synthetase); Sde_1436 (Conserved hypothetical protein); bamB (Pyrrolo-quinoline quinone); Sde_1922 (Maltose-binding periplasmic protein-like protein); kdsB (3-deoxy-D-manno-octulosonate cytidylyltransferase); lpxK (lipid-A-disaccharide synthase); bamD (Competence lipoprotein ComL, putative); Sde_2582 (Type IV pilus assembly PilZ); rnhB (Ribonuclease H); lpxB (lipid-A-disaccharide synthase); lpxA (acyl-[acyl-carrier-protein]--UDP-N- acetylglucosamine O-acyltransferas); fabZ (3-hydroxyacyl-[acyl-carrier-protein] dehydratase); lpxD (UDP-3-O-[3-hydroxymyristoyl] glucosamine N-acyltransferase); bamA (Surface antigen (D15)); Sde_2621 (Uncharacterized lipoprotein-like protein); lpxL (Lipid A biosynthesis lauroyl (or palmitoleoyl) acyltransferase); bamE (SmpA/OmlA); Sde_2738 (Protein of unknown function UPF0125); Sde_2739 (Cyclase/dehydrase); Sde_2740 (Sodium:neurotransmitter symporter); Sde_3159 (Stringent starvation protein B); Sde_3160 (Glutathione S-transferase-like protein); Sde_3171 (BolA-like protein); Sde_3173 (K+-dependent Na+/Ca+ exchanger related-protein); Sde_3174 (KpsF/GutQ family protein); Sde_3175 (Phosphatase kdsC); lptC (Protein of unknown function DUF1239); lptA (OstA-like protein); Sde_3178 (PAS/PAC sensor signal transduction histidine kinase)
Mixed, incl. Membrane assembly, and BolA protein: Sde_0256 (Conserved hypothetical protein); apaH (Bis(5'-nucleosyl)-tetraphosphatase (symmetrical)); apaG (ApaG); rsmA (Dimethyladenosine transferase); pdxA (4-hydroxythreonine-4-phosphate dehydrogenase); surA (PpiC-type peptidyl-prolyl cis-trans isomerase); lptD (Organic solvent tolerance protein); Sde_0741 (Aminoglycoside phosphotransferase); Sde_0742 (Nucleotidyl transferase); Sde_1433 (Conserved hypothetical protein); hisS (histidyl-tRNA synthetase); Sde_1436 (Conserved hypothetical protein); bamB (Pyrrolo-quinoline quinone); Sde_1922 (Maltose-binding periplasmic protein-like protein); bamD (Competence lipoprotein ComL, putative); bamA (Surface antigen (D15)); Sde_2621 (Uncharacterized lipoprotein-like protein); bamE (SmpA/OmlA); Sde_2738 (Protein of unknown function UPF0125); Sde_2739 (Cyclase/dehydrase); Sde_2740 (Sodium:neurotransmitter symporter); Sde_3159 (Stringent starvation protein B); Sde_3160 (Glutathione S-transferase-like protein); Sde_3171 (BolA-like protein)
Mixed, incl. Membrane assembly, and Cobalt ion binding: Sde_0256 (Conserved hypothetical protein); apaH (Bis(5'-nucleosyl)-tetraphosphatase (symmetrical)); apaG (ApaG); rsmA (Dimethyladenosine transferase); pdxA (4-hydroxythreonine-4-phosphate dehydrogenase); surA (PpiC-type peptidyl-prolyl cis-trans isomerase); lptD (Organic solvent tolerance protein); Sde_0741 (Aminoglycoside phosphotransferase); Sde_0742 (Nucleotidyl transferase); Sde_1433 (Conserved hypothetical protein); hisS (histidyl-tRNA synthetase); Sde_1436 (Conserved hypothetical protein); bamB (Pyrrolo-quinoline quinone); Sde_1922 (Maltose-binding periplasmic protein-like protein); bamD (Competence lipoprotein ComL, putative); bamA (Surface antigen (D15)); Sde_2621 (Uncharacterized lipoprotein-like protein); bamE (SmpA/OmlA)
Protein insertion into membrane, and Class II Histidinyl-tRNA synthetase (HisRS)-like catalytic core domain: Sde_0256 (Conserved hypothetical protein); Sde_1433 (Conserved hypothetical protein); hisS (histidyl-tRNA synthetase); Sde_1436 (Conserved hypothetical protein); bamB (Pyrrolo-quinoline quinone); Sde_1922 (Maltose-binding periplasmic protein-like protein); bamD (Competence lipoprotein ComL, putative); bamA (Surface antigen (D15)); Sde_2621 (Uncharacterized lipoprotein-like protein); bamE (SmpA/OmlA)
Protein insertion into membrane: Sde_1922 (Maltose-binding periplasmic protein-like protein); bamD (Competence lipoprotein ComL, putative); bamA (Surface antigen (D15)); Sde_2621 (Uncharacterized lipoprotein-like protein); bamE (SmpA/OmlA)
Ribosome: rpsU (SSU ribosomal protein S21P); rplK (LSU ribosomal protein L11P); rplA (Transcriptional regulator, GntR family / LSU ribosomal protein L1P); rplJ (LSU ribosomal protein L10P); rplL (LSU ribosomal protein L12P); rpsL (SSU ribosomal protein S12P); rpsG (SSU ribosomal protein S7P); fusA1 (Translation elongation factor 2 (EF-2/EF-G)); tuf1 (Translation elongation factor Tu); fusA2 (Translation elongation factor 2 (EF-2/EF-G)); Sde_0931 (Translation elongation factor 1A (EF-1A/EF-Tu)); rpsJ (SSU ribosomal protein S10P); rplC (LSU ribosomal protein L3P); rplD (LSU ribosomal protein L4P); rplW (LSU ribosomal protein L23P); rplB (LSU ribosomal protein L2P); rpsS (SSU ribosomal protein S19P); rplV (LSU ribosomal protein L22P); rpsC (SSU ribosomal protein S3P); rplP (LSU ribosomal protein L16P); rpsQ (SSU ribosomal protein S17P); rplN (LSU ribosomal protein L14P); rplX (LSU ribosomal protein L24P); rplE (LSU ribosomal protein L5P); rpsN (SSU ribosomal protein S14P); rpsH (SSU ribosomal protein S8P); rplF (LSU ribosomal protein L6P); rplR (LSU ribosomal protein L18P); rpsE (SSU ribosomal protein S5P); rpmD (LSU ribosomal protein L30P); rplO (LSU ribosomal protein L15P); rpmJ (LSU ribosomal protein L36P); rpsM (SSU ribosomal protein S13P); rpsK (SSU ribosomal protein S11P / histidine kinase); rpsD (SSU ribosomal protein S4P); rpoA (DNA-directed RNA polymerase, alpha subunit); rplQ (LSU ribosomal protein L17P); rplU (LSU ribosomal protein L21P); rpmA (LSU ribosomal protein L27P); rpsT (SSU ribosomal protein S20P); rpsF (SSU ribosomal protein S6P); rpsR (SSU ribosomal protein S18P); rplI (LSU ribosomal protein L9P / transcriptional regulator, GntR family); rpsP (SSU ribosomal protein S16P); rplS (LSU ribosomal protein L19P); rpmI (LSU ribosomal protein L35P); rpmF (LSU ribosomal protein L32P); Sde_2137 (SSU ribosomal protein S1P); Sde_2339 (Hypothetical protein); rpsB (SSU ribosomal protein S2P); rpmE (LSU ribosomal protein L31P); rpsO (SSU ribosomal protein S15P); rpsI (SSU ribosomal protein S9P); rplM (LSU ribosomal protein L13P); rplY (LSU ribosomal protein L25P); rpmB (LSU ribosomal protein L28P); rpmG (LSU ribosomal protein L33P); rpmH (LSU ribosomal protein L34P)
Mixed, incl. Cobalt ion binding, and PPIC-type PPIASE domain: apaG (ApaG); rsmA (Dimethyladenosine transferase); pdxA (4-hydroxythreonine-4-phosphate dehydrogenase); surA (PpiC-type peptidyl-prolyl cis-trans isomerase); lptD (Organic solvent tolerance protein)
Mixed, incl. BolA protein, and Regulation of protein catabolic process: Sde_2738 (Protein of unknown function UPF0125); Sde_2739 (Cyclase/dehydrase); Sde_2740 (Sodium:neurotransmitter symporter); Sde_3159 (Stringent starvation protein B); Sde_3160 (Glutathione S-transferase-like protein); Sde_3171 (BolA-like protein)
Lipopolysaccharide biosynthesis, and Permease LptG/LptF-related: htrB (Lipid A biosynthesis acyltransferase); Sde_0386 (Putative CMP-KDO KDO transferase); msbA (Lipid A export ATP-binding/permease protein MsbA); lpx11A (UDP-3-O-[3-hydroxymyristoyl] N-acetylglucosamine deacetylase); Sde_1100 (Heptosyltransferase-like protein); kdsA (2-dehydro-3-deoxyphosphooctonate aldolase); Sde_1373 (Permease YjgP/YjgQ); Sde_1374 (Permease YjgP/YjgQ); kdsB (3-deoxy-D-manno-octulosonate cytidylyltransferase); lpxK (lipid-A-disaccharide synthase); rnhB (Ribonuclease H); lpxB (lipid-A-disaccharide synthase); lpxA (acyl-[acyl-carrier-protein]--UDP-N- acetylglucosamine O-acyltransferas); fabZ (3-hydroxyacyl-[acyl-carrier-protein] dehydratase); lpxD (UDP-3-O-[3-hydroxymyristoyl] glucosamine N-acyltransferase); lpxL (Lipid A biosynthesis lauroyl (or palmitoleoyl) acyltransferase); Sde_3173 (K+-dependent Na+/Ca+ exchanger related-protein); Sde_3174 (KpsF/GutQ family protein); Sde_3175 (Phosphatase kdsC); lptC (Protein of unknown function DUF1239); lptA (OstA-like protein); Sde_3178 (PAS/PAC sensor signal transduction histidine kinase)
Lipopolysaccharide biosynthesis: htrB (Lipid A biosynthesis acyltransferase); Sde_0386 (Putative CMP-KDO KDO transferase); lpx11A (UDP-3-O-[3-hydroxymyristoyl] N-acetylglucosamine deacetylase); Sde_1100 (Heptosyltransferase-like protein); kdsA (2-dehydro-3-deoxyphosphooctonate aldolase); kdsB (3-deoxy-D-manno-octulosonate cytidylyltransferase); lpxK (lipid-A-disaccharide synthase); rnhB (Ribonuclease H); lpxB (lipid-A-disaccharide synthase); lpxA (acyl-[acyl-carrier-protein]--UDP-N- acetylglucosamine O-acyltransferas); fabZ (3-hydroxyacyl-[acyl-carrier-protein] dehydratase); lpxD (UDP-3-O-[3-hydroxymyristoyl] glucosamine N-acyltransferase); lpxL (Lipid A biosynthesis lauroyl (or palmitoleoyl) acyltransferase); Sde_3174 (KpsF/GutQ family protein); Sde_3175 (Phosphatase kdsC)
Lipopolysaccharide biosynthesis: Sde_0386 (Putative CMP-KDO KDO transferase); Sde_1100 (Heptosyltransferase-like protein); kdsA (2-dehydro-3-deoxyphosphooctonate aldolase); kdsB (3-deoxy-D-manno-octulosonate cytidylyltransferase); lpxK (lipid-A-disaccharide synthase); Sde_3174 (KpsF/GutQ family protein); Sde_3175 (Phosphatase kdsC)
Ribosome: rpsU (SSU ribosomal protein S21P); rplK (LSU ribosomal protein L11P); rplA (Transcriptional regulator, GntR family / LSU ribosomal protein L1P); rplJ (LSU ribosomal protein L10P); rplL (LSU ribosomal protein L12P); rpsL (SSU ribosomal protein S12P); rpsG (SSU ribosomal protein S7P); rpsJ (SSU ribosomal protein S10P); rplC (LSU ribosomal protein L3P); rplD (LSU ribosomal protein L4P); rplW (LSU ribosomal protein L23P); rplB (LSU ribosomal protein L2P); rpsS (SSU ribosomal protein S19P); rplV (LSU ribosomal protein L22P); rpsC (SSU ribosomal protein S3P); rplP (LSU ribosomal protein L16P); rpsQ (SSU ribosomal protein S17P); rplN (LSU ribosomal protein L14P); rplX (LSU ribosomal protein L24P); rplE (LSU ribosomal protein L5P); rpsN (SSU ribosomal protein S14P); rpsH (SSU ribosomal protein S8P); rplF (LSU ribosomal protein L6P); rplR (LSU ribosomal protein L18P); rpsE (SSU ribosomal protein S5P); rpmD (LSU ribosomal protein L30P); rplO (LSU ribosomal protein L15P); rpmJ (LSU ribosomal protein L36P); rpsM (SSU ribosomal protein S13P); rpsK (SSU ribosomal protein S11P / histidine kinase); rpsD (SSU ribosomal protein S4P); rpoA (DNA-directed RNA polymerase, alpha subunit); rplQ (LSU ribosomal protein L17P); rplU (LSU ribosomal protein L21P); rpmA (LSU ribosomal protein L27P); rpsT (SSU ribosomal protein S20P); rpsF (SSU ribosomal protein S6P); rpsR (SSU ribosomal protein S18P); rplI (LSU ribosomal protein L9P / transcriptional regulator, GntR family); rpsP (SSU ribosomal protein S16P); rplS (LSU ribosomal protein L19P); rpmI (LSU ribosomal protein L35P); rpmF (LSU ribosomal protein L32P); Sde_2137 (SSU ribosomal protein S1P); rpsB (SSU ribosomal protein S2P); rpmE (LSU ribosomal protein L31P); rpsO (SSU ribosomal protein S15P); rpsI (SSU ribosomal protein S9P); rplM (LSU ribosomal protein L13P); rplY (LSU ribosomal protein L25P); rpmB (LSU ribosomal protein L28P); rpmG (LSU ribosomal protein L33P); rpmH (LSU ribosomal protein L34P)
Lipid A biosynthesis: lpx11A (UDP-3-O-[3-hydroxymyristoyl] N-acetylglucosamine deacetylase); rnhB (Ribonuclease H); lpxB (lipid-A-disaccharide synthase); lpxA (acyl-[acyl-carrier-protein]--UDP-N- acetylglucosamine O-acyltransferas); fabZ (3-hydroxyacyl-[acyl-carrier-protein] dehydratase); lpxD (UDP-3-O-[3-hydroxymyristoyl] glucosamine N-acyltransferase)
Permease LptG/LptF-related, and Lipopolysaccharide transport: Sde_1373 (Permease YjgP/YjgQ); Sde_1374 (Permease YjgP/YjgQ); lptC (Protein of unknown function DUF1239); lptA (OstA-like protein); Sde_3178 (PAS/PAC sensor signal transduction histidine kinase)
Mixed, incl. Queuosine metabolic process, and Outer membrane protein, bacterial: Sde_0285 (OmpA/MotB); Sde_0586 (OmpA/MotB); queF (GTP cyclohydrolase I); Sde_1196 (Conserved hypothetical protein); Sde_1197 (Conserved hypothetical protein); queA (S-adenosylmethionine); tgt (Queuine tRNA-ribosyltransferase); Sde_1551 (Transcriptional regulator, MerR family); Sde_1809 (Lipoprotein releasing system, transmembrane protein, LolC/E family); lolD (Lipoprotein releasing system, ATP-binding protein); Sde_1811 (Lipoprotein releasing system, transmembrane protein, LolC/E family); Sde_1812 (Hypothetical protein); Sde_1848 (OmpA/MotB); Sde_2273 (Hypothetical protein); Sde_2427 (OmpA/MotB); queC (ExsB); queE (Radical SAM); cpoB (Tetratricopeptide TPR_2); pal (OmpA/MotB); tolB (TolB-like protein); Sde_2530 (TonB-like protein); tolR (Biopolymer transport protein ExbD/TolR); tolQ (MotA/TolQ/ExbB proton channel); ruvB (Holliday junction DNA helicase RuvB); ruvA (Holliday junction DNA helicase subunit RuvA); ruvC (Crossover junction endodeoxyribonuclease RuvC); Sde_2570 (OmpA/MotB); queG (4Fe-4S cluster binding); Sde_3591 (OmpA/MotB)
